# RNA polymerase - Providencia hangzhouensis
KEGG pathway phag03020
Organism: Providencia hangzhouensis (Prokaryotes > Bacteria > Enterobacteria > Providencia)
Derived from the reference map by orthology, which does not show that the pathway is active here.
Class: Genetic Information Processing > Transcription

[Genes]
- rpoB (PZ638_01645): DNA-directed RNA polymerase subunit beta [K03043; EC 2.7.7.6]
- rpoC (PZ638_01650): DNA-directed RNA polymerase subunit beta' [K03046; EC 2.7.7.6]
- rpoA (PZ638_19800): DNA-directed RNA polymerase subunit alpha [K03040; EC 2.7.7.6]
- rpoZ (PZ638_01260): DNA-directed RNA polymerase subunit omega [K03060; EC 2.7.7.6]
